One subsystem of EMBL GEMs Novosphingobium subterraneum DSM 12447, a genome-scale metabolic model of Novosphingobium subterraneum DSM 12447: 12 reactions and 6 genes.
The model file names no subsystems; reactions are grouped by the subsystem or pathway that their identifiers have in BiGG, VMH, KEGG or MetaCyc, so a group may be only a fragment of its pathway.

1. Murein D,D-carboxypeptidase (murein5p3p) (periplasm), EC 3.4.16.4
   H2O + Two linked disacharide pentapeptide and tripeptide murein units (uncrosslinked, middle of chain) => D-Alanine + Two linked disacharide tetrapeptide and tripeptide murein units (uncrosslinked, middle of chain)  (periplasm)
   Genes: WP_082013287.1

2. Murein L,D-carboxypeptidase (murein4p3p) (periplasm), EC 3.4.17.13
   H2O + Two linked disacharide tetrapeptide and tripeptide murein units (uncrosslinked, middle of chain) => D-Alanine + Two linked disacharide tripeptide murein units (uncrosslinked, middle of chain)  (periplasm)

3. Murein polymerizing transglycosylase
   2 Undecaprenyl-diphospho-N-acetylmuramoyl-(N-acetylglucosamine)-L-ala-D-glu-meso-2,6-diaminopimeloyl-D-ala-D-ala [cytosol] => 2 H+ [cytosol] + 2 Undecaprenyl diphosphate [cytosol] + Two linked disacharide pentapeptide murein units (uncrosslinked, middle of chain) [periplasm]
   Genes: WP_039331385.1 or WP_039333444.1 or WP_039334151.1

4. Murein crosslinking transpeptidase 1A:(A2pm->D-ala) (periplasm)
   Two linked disacharide pentapeptide murein units (uncrosslinked, middle of chain) => D-Alanine + Two disacharide linked murein units, pentapeptide crosslinked tetrapeptide (A2pm->D-ala) (middle of chain)  (periplasm)
   Genes: WP_039331214.1 or WP_039334151.1

5. Murein D,D-carboxypeptidase (murein5px4p) (periplasm), EC 3.4.16.4
   H2O + Two disacharide linked murein units, pentapeptide crosslinked tetrapeptide (A2pm->D-ala) (middle of chain) => D-Alanine + Two disacharide linked murein units, tetrapeptide corsslinked tetrapeptide (A2pm->D-ala) (middle of chain)  (periplasm)
   Genes: WP_082013287.1

6. Murein crosslinking transpeptidase 1B:(A2pm->A2pm) (periplasm)
   Two linked disacharide pentapeptide murein units (uncrosslinked, middle of chain) => D-Alanyl-D-alanine + Two disacharide linked murein units, pentapeptide corsslinked tripeptide (A2pm->A2pm) (middle of chain)  (periplasm)
   Genes: WP_039331214.1

7. Murein D,D-carboxypeptidase (murein5p5p) (periplasm), EC 3.4.16.4
   H2O + Two linked disacharide pentapeptide murein units (uncrosslinked, middle of chain) => D-Alanine + Two linked disacharide pentapeptide and tetrapeptide murein units (uncrosslinked, middle of chain)  (periplasm)
   Genes: WP_082013287.1

8. Murein D,D-carboxypeptidase (murein5p4p) (periplasm), EC 3.4.16.4
   H2O + Two linked disacharide pentapeptide and tetrapeptide murein units (uncrosslinked, middle of chain) => D-Alanine + Two linked disacharide tetrapeptide murein units (uncrosslinked, middle of chain)  (periplasm)
   Genes: WP_082013287.1

9. Murein L,D-carboxypeptidase (murein4p4p) (periplasm), EC 3.4.17.13
   H2O + Two linked disacharide tetrapeptide murein units (uncrosslinked, middle of chain) => D-Alanine + Two linked disacharide tetrapeptide and tripeptide murein units (uncrosslinked, middle of chain)  (periplasm)

10. Murein polymerizing transglycosylase 2 (three linked units)
   Undecaprenyl-diphospho-N-acetylmuramoyl-(N-acetylglucosamine)-L-ala-D-glu-meso-2,6-diaminopimeloyl-D-ala-D-ala [cytosol] + Two linked disacharide pentapeptide murein units (uncrosslinked, middle of chain) [periplasm] => H+ [cytosol] + Undecaprenyl diphosphate [cytosol] + Three linked disacharide pentapeptide murein units (uncrosslinked, middle of chain) [periplasm]
   Genes: WP_052241967.1

11. Murein crosslinking transpeptidase 1A:(A2pm->D-ala) (periplasm)
   Three linked disacharide pentapeptide murein units (uncrosslinked, middle of chain) => 2 D-Alanine + Three disacharide linked murein units (pentapeptide crosslinked tetrapeptide (A2pm->D-ala) tetrapeptide corsslinked tetrapeptide (A2pm->D-ala)) (middle of chain)  (periplasm)
   Genes: WP_039331214.1 or WP_039334151.1

12. Murein D,D-carboxypeptidase (murein5px4px4p) (periplasm), EC 3.4.16.4
   H2O + Three disacharide linked murein units (pentapeptide crosslinked tetrapeptide (A2pm->D-ala) tetrapeptide corsslinked tetrapeptide (A2pm->D-ala)) (middle of chain) => D-Alanine + Three disacharide linked murein units (tetrapeptide crosslinked tetrapeptide (A2pm->D-ala) & tetrapeptide corsslinked tetrapeptide (A2pm->D-ala)) (middle of chain)  (periplasm)
   Genes: WP_082013287.1

Genes: WP_039331214.1, WP_039334151.1, WP_082013287.1, WP_039331385.1, WP_039333444.1, WP_052241967.1

Subsystem: Murein Biosynthesis